Lipoprotein biosynthesis (diacylglyceryl transfer) in Lacticaseibacillus saniviri JCM 17471 = DSM 24301

Class: Protein modification. Proteins placed by automatic annotation (unreviewed entries).

Member: phosphatidylglycerol--prolipoprotein diacylglyceryl transferase (EC 2.5.1.145). Genes: lgt (IV56_GL000733, A0A0R2MTI6)
  L-cysteinyl-[prolipoprotein] + a 1,2-diacyl-sn-glycero-3-phospho-(1'-sn-glycerol) = an S-1,2-diacyl-sn-glyceryl-L-cysteinyl-[prolipoprotein] + sn-glycerol 1-phosphate + H(+) [RHEA:56712]
